A KEGG organism pathway
Organism: Actinidia eriantha (wild kiwifruit) (Eukaryotes > Plants > Eudicots > Actinidiaceae)
Derived from the reference map by orthology, which does not show that the pathway is active here.

Reaction sequence 1:
(1) Pantothenate => D-4'-Phosphopantothenate. ATP + Pantothenate <=> ADP + D-4'-Phosphopantothenate (R03018, EC 2.7.1.33). Catalysed by type II pantothenate kinase: 130772296.
(2) D-4'-Phosphopantothenate => (R)-4'-Phosphopantothenoyl-L-cysteine. ATP + D-4'-Phosphopantothenate + L-Cysteine <=> AMP + Diphosphate + (R)-4'-Phosphopantothenoyl-L-cysteine (R04230, EC 6.3.2.51). Catalysed by phosphopantothenate---cysteine ligase (ATP): 130787641.
(3) (R)-4'-Phosphopantothenoyl-L-cysteine => Pantetheine 4'-phosphate. (R)-4'-Phosphopantothenoyl-L-cysteine <=> Pantetheine 4'-phosphate + CO2 (R03269, EC 4.1.1.36). Catalysed by phosphopantothenoylcysteine decarboxylase: 130754431, 130761765, 130774726.
(4) Pantetheine 4'-phosphate <=> Dephospho-CoA. ATP + Pantetheine 4'-phosphate <=> Diphosphate + Dephospho-CoA (R03035, EC 2.7.7.3). Catalysed by pantetheine-phosphate adenylyltransferase: COAD (130783453).
(5) Dephospho-CoA => CoA. ATP + Dephospho-CoA <=> ADP + CoA (R00130, EC 2.7.1.24). Catalysed by dephospho-CoA kinase: 130751855, 130770802.

Reaction sequence 2:
(1) Uracil <=> 5,6-Dihydrouracil. 5,6-Dihydrouracil + NADP+ <=> Uracil + NADPH + H+ (R00978, EC 1.3.1.2). Catalysed by dihydropyrimidine dehydrogenase (NADP+): PYD1 (130750258).
(2) 5,6-Dihydrouracil => 3-Ureidopropionate. 5,6-Dihydrouracil + H2O <=> 3-Ureidopropionate (R02269, EC 3.5.2.2). Catalysed by dihydropyrimidinase: 130767514, 130770881.
(3) 3-Ureidopropionate => beta-Alanine. 3-Ureidopropionate + H2O <=> beta-Alanine + CO2 + Ammonia (R00905, EC 3.5.1.6). Catalysed by beta-ureidopropionase: 130755880, 130779767.
(4) New starting compound: Thymine => (R)-5,6-Dihydrothymine. (R)-5,6-Dihydrothymine + NADP+ <=> Thymine + NADPH + H+ (R01415, EC 1.3.1.2). Catalysed by dihydropyrimidine dehydrogenase (NADP+): PYD1.
(5) (R)-5,6-Dihydrothymine => (R)-3-Ureidoisobutyrate. (R)-5,6-Dihydrothymine + H2O <=> (R)-3-Ureidoisobutyrate (R03055, EC 3.5.2.2). Catalysed by dihydropyrimidinase: 130767514, 130770881.
(6) (R)-3-Ureidoisobutyrate => (R)-3-Amino-2-methylpropanoate. (R)-3-Ureidoisobutyrate + H2O <=> (R)-3-Amino-2-methylpropanoate + CO2 + Ammonia (R04666, EC 3.5.1.6). Catalysed by beta-ureidopropionase: 130755880, 130779767.

Reaction sequence 3 (genes listed for only part of it):
(1) 3-Methyl-2-oxobutanoic acid => 2-Dehydropantoate. 5,10-Methylenetetrahydrofolate + 3-Methyl-2-oxobutanoic acid + H2O <=> Tetrahydrofolate + 2-Dehydropantoate (R01226, EC 2.1.2.11). Catalysed by 3-methyl-2-oxobutanoate hydroxymethyltransferase: 130782980.
(2) 2-Dehydropantoate <=> (R)-Pantoate. Reaction R02472. No gene is listed for this step.
(3) New starting compound: Spermine => 3-Aminopropanal. Spermine + Oxygen + H2O <=> Spermidine + 3-Aminopropanal + Hydrogen peroxide (R09076, EC 1.5.3.17). Catalysed by polyamine oxidase: 130750968, 130758255, 130778145, 130778154, 130790095.
(4) 3-Aminopropanal => beta-Alanine. 3-Aminopropanal + NAD+ + H2O <=> beta-Alanine + NADH + H+ (R00904, EC 1.2.1.3). Catalysed by aldehyde dehydrogenase (NAD+): 130750447, 130767257, 130767358, 130770329, 130772465, 130772844, 130780243, ALDH3F1 (130783741), 130786550, 130788545.
(5) (R)-Pantoate + beta-Alanine => Pantothenate. ATP + (R)-Pantoate + beta-Alanine <=> AMP + Diphosphate + Pantothenate (R02473, EC 6.3.2.1). Catalysed by pantoate--beta-alanine ligase: PANC (130767455).

Further reactions:
- L-Valine <=> 3-Methyl-2-oxobutanoic acid. L-Valine + 2-Oxoglutarate <=> 3-Methyl-2-oxobutanoic acid + L-Glutamate (R01214, EC 2.6.1.42). Catalysed by branched-chain amino acid aminotransferase: 130769402, 130776142, 130777351, 130777352.
- Pantetheine 4'-phosphate <=> Dephospho-CoA. Dephospho-CoA + H2O <=> Pantetheine 4'-phosphate + AMP (R03036, EC 3.6.1.9). Catalysed by ectonucleotide pyrophosphatase/phosphodiesterase family member 1/3: 130757689, 130788878.
- Pyruvate => (S)-2-Acetolactate. (S)-2-Acetolactate + CO2 <=> 2 Pyruvate (R00226, EC 2.2.1.6). Catalysed by acetolactate synthase I/II/III large subunit: 130750645, 130767941; acetolactate synthase I/III small subunit: 130764068, 130777096.
- (S)-2-Acetolactate => (R)-2,3-Dihydroxy-3-methylbutanoate. (R)-2,3-Dihydroxy-3-methylbutanoate + NADP+ <=> (S)-2-Acetolactate + NADPH + H+ (R04439, EC 1.1.1.86). Catalysed by ketol-acid reductoisomerase: 130751317, 130751987, 130788877.
- (R)-2,3-Dihydroxy-3-methylbutanoate => 3-Methyl-2-oxobutanoic acid. (R)-2,3-Dihydroxy-3-methylbutanoate <=> 3-Methyl-2-oxobutanoic acid + H2O (R04441, EC 4.2.1.9). Catalysed by dihydroxy-acid dehydratase: 130775725, 130782356, 130783719.
- Pantetheine => Pantetheine 4'-phosphate. ATP + Pantetheine <=> ADP + Pantetheine 4'-phosphate (R02971, EC 2.7.1.33). Catalysed by type II pantothenate kinase: 130772296.
- N-((R)-Pantothenoyl)-L-cysteine => (R)-4'-Phosphopantothenoyl-L-cysteine. ATP + N-((R)-Pantothenoyl)-L-cysteine <=> ADP + (R)-4'-Phosphopantothenoyl-L-cysteine (R04391, EC 2.7.1.33). Catalysed by type II pantothenate kinase: 130772296.

This pathway is Pantothenate and CoA biosynthesis - Actinidia eriantha (wild kiwifruit).
KEGG pathway aew00770
Class: Metabolism > Metabolism of cofactors and vitamins

Modules complete in this genome:
- Valine/isoleucine biosynthesis, pyruvate => valine / 2-oxobutanoate => isoleucine (M00019)
- Pyrimidine degradation, uracil => beta-alanine, thymine => 3-aminoisobutanoate (M00046)
- Coenzyme A biosynthesis, pantothenate => CoA (M00120)
